One subsystem of Path2Models BMID000000140988, a genome-scale metabolic model of Postia placenta (strain ATCC 44394 / Madison 698-R): 1 reaction and 1 gene.
The model assigns no subsystems; reactions are grouped by the KEGG pathway of their KEGG reaction, so a group may be only a fragment of its pathway. Arrows are two-way because the pipeline did not curate directions.

- H(+) + H2O + 2-phenylacetamide <-> H(+) + NH4(+) + phenylacetate in the intracellular. 2-phenylacetamide amidohydrolase (EC 3.5.1.4), encoded by POSPLDRAFT_100076.

Subsystem: Styrene degradation